One subsystem of EMBL GEMs Pseudomonas yangmingensis DSM 24213, a genome-scale metabolic model of Pseudomonas yangmingensis DSM 24213: 20 reactions and 14 genes.
The model file names no subsystems; reactions are grouped by the subsystem or pathway that their identifiers have in BiGG, VMH, KEGG or MetaCyc, so a group may be only a fragment of its pathway.

- H2O + (S)-3-Hydroxyisobutyryl-CoA => CoA + H+ + 3-Hydroxy-2-methylpropanoate in the cytosol. 3-hydroxyisobutyryl-CoA hydrolase (EC 3.1.2.4), no gene assigned.
- NAD+ + 3-Hydroxy-2-methylpropanoate => H+ + NADH + (S)-Methylmalonate semialdehyde in the cytosol. 3-hydroxyisobutyrate dehydrogenase (EC 1.1.1.35), encoded by WP_093477227.1.
- H+ + 2 Pyruvate => (S)-2-Acetolactate + CO2 in the cytosol. Acetolactate synthase (EC 2.2.1.6), encoded by WP_093477977.1 and WP_093477980.1.
- (R)-2,3-Dihydroxy-3-methylbutanoate + NADP+ <=> (S)-2-Acetolactate + H+ + NADPH in the cytosol. Ketol-acid reductoisomerase (2,3-dihydroxy-3-methylbutanoate) (EC 1.1.1.86), encoded by WP_093477983.1.
- O2 + 2 Isobutyryl-CoA => 2 H2O + 2 2-Methylprop-2-enoyl-CoA in the cytosol. Acyl CoA dehydrogenase  isobutyryl CoA (EC 1.3.99.2), no gene assigned.
- (R)-2,3-Dihydroxy-3-methylbutanoate => 3-Methyl-2-oxobutanoate + H2O in the cytosol. Dihydroxy-acid dehydratase (2,3-dihydroxy-3-methylbutanoate) (EC 4.2.1.9), encoded by WP_093472524.1 or WP_093478735.1.
- 3-Methyl-2-oxobutanoate + Acetyl-CoA + H2O => 3-Carboxy-3-hydroxy-4-methylpentanoate + CoA + H+ in the cytosol. 2-isopropylmalate synthase (EC 2.3.3.13), encoded by WP_093474755.1 or WP_093474859.1.
- 2-Isopropylmaleate + H2O <=> 3-Carboxy-3-hydroxy-4-methylpentanoate in the cytosol. 2-isopropylmalate hydratase (EC 4.2.1.33), encoded by WP_093476662.1 and WP_093476666.1.
- H2O + NAD+ + L-Valine <=> 3-Methyl-2-oxobutanoate + H+ + NADH + Ammonium in the cytosol. Valine dehydrogenase (EC 1.4.1.23, 1.4.1.9), encoded by WP_093472432.1.
- 2-Oxoglutarate + L-Valine <=> 3-Methyl-2-oxobutanoate + L-Glutamate in the cytosol. Valine transaminase (EC 2.6.1.6), encoded by WP_093477168.1.
- 2-Oxoglutarate + L-Isoleucine <=> (S)-3-Methyl-2-oxopentanoate + L-Glutamate in the cytosol. Isoleucine transaminase (EC 2.6.1.42), encoded by WP_093477168.1.
- 4-Methyl-2-oxopentanoate + L-Glutamate => 2-Oxoglutarate + L-Leucine in the cytosol. Leucine transaminase (irreversible) (EC 2.6.1.67), encoded by WP_093477168.1.
- H2O + L-Leucine + NAD+ <=> 4-Methyl-2-oxopentanoate + H+ + NADH + Ammonium in the cytosol. L leucine dehydrogenase (EC 1.4.1.9), encoded by WP_093472432.1.
- 3-Carboxy-2-hydroxy-4-methylpentanoate + NAD+ => 3-Carboxy-4-methyl-2-oxopentanoate + H+ + NADH in the cytosol. 3-isopropylmalate dehydrogenase (EC 1.1.1.85), encoded by WP_093476669.1.
- 3-Carboxy-4-methyl-2-oxopentanoate + H+ => 4-Methyl-2-oxopentanoate + CO2 in the cytosol. 2-Oxo-4-methyl-3-carboxypentanoate decarboxylation (EC 1.1.1.85), spontaneous (no gene).
- 3-Carboxy-2-hydroxy-4-methylpentanoate <=> 2-Isopropylmaleate + H2O in the cytosol. 3-isopropylmalate dehydratase (EC 4.2.1.33), encoded by WP_093476662.1 and WP_093476666.1.
- L-Threonine => 2-Oxobutanoate + Ammonium in the cytosol. L-threonine deaminase (EC 4.3.1.19), encoded by WP_093477710.1.
- 2-Oxobutanoate + H+ + Pyruvate => (S)-2-Aceto-2-hydroxybutanoate + CO2 in the cytosol. 2-aceto-2-hydroxybutanoate synthase (EC 2.2.1.6), encoded by WP_093477977.1 and WP_093477980.1.
- (S)-2-Aceto-2-hydroxybutanoate + H+ + NADPH <=> (R)-2,3-Dihydroxy-3-methylpentanoate + NADP+ in the cytosol. Ketol-acid reductoisomerase (2-Acetolactate) (EC 1.1.1.86), encoded by WP_093477983.1.
- (R)-2,3-Dihydroxy-3-methylpentanoate => (S)-3-Methyl-2-oxopentanoate + H2O in the cytosol. Dihydroxy-acid dehydratase (2,3-dihydroxy-3-methylpentanoate) (EC 4.2.1.9), encoded by WP_093472524.1 or WP_093478735.1.

Subsystem: Valine, leucine, and isoleucine metabolism